Murein Biosynthesis in Cryobacterium psychrotolerans CGMCC 1 5382
Subsystem of EMBL GEMs Cryobacterium psychrotolerans CGMCC 1 5382, a genome-scale metabolic model of Cryobacterium psychrotolerans CGMCC 1 5382. It holds 3 reactions and 3 genes.
The model file names no subsystems; reactions are grouped by the subsystem or pathway that their identifiers have in BiGG, VMH, KEGG or MetaCyc, so a group may be only a fragment of its pathway.

1. Murein D,D-carboxypeptidase (murein5p3p) (periplasm) (MDDCP5pp), EC 3.4.16.4
   H2O + Two linked disacharide pentapeptide and tripeptide murein units (uncrosslinked, middle of chain) → D-Alanine + Two linked disacharide tetrapeptide and tripeptide murein units (uncrosslinked, middle of chain)  (periplasm)
   Genes: WP_092323011.1

2. Murein polymerizing transglycosylase (MPTG)
   2 Undecaprenyl-diphospho-N-acetylmuramoyl-(N-acetylglucosamine)-L-ala-D-glu-meso-2,6-diaminopimeloyl-D-ala-D-ala [cytosol] → 2 H+ [cytosol] + 2 Undecaprenyl diphosphate [cytosol] + Two linked disacharide pentapeptide murein units (uncrosslinked, middle of chain) [periplasm]
   Genes: WP_092321399.1 or WP_092322558.1

3. Murein crosslinking transpeptidase 1B:(A2pm->A2pm) (periplasm) (MCTP1Bpp)
   Two linked disacharide pentapeptide murein units (uncrosslinked, middle of chain) → D-Alanyl-D-alanine + Two disacharide linked murein units, pentapeptide corsslinked tripeptide (A2pm->A2pm) (middle of chain)  (periplasm)